Organism: Rattus norvegicus (translated from human by orthology)

Regulation collected from pathway and interaction resources:
- A6JSY2 acts on [this gene product] [ICELLNET; PMID 22315422, 31387327]
- Il18 activates [this gene product] [CellTalkDB, Fantom5, HPMR, Ramilowski2015, Wang, connectomeDB2020, iTALK; PMID 9325300, 11046021]
- Ptprd acts on [this gene product] [CellPhoneDB, Cellinker, HINT, Wojtowicz2020; PMID 32822567, 29081732]
- Apoo acts on [this gene product] [Cellinker; PMID 32589946]
- Ptprg acts on [this gene product] [Cellinker; PMID 32589946]
- Ptprs acts on [this gene product] [Cellinker, Wojtowicz2020; PMID 32822567]
- A0A0G2JSI8 regulates transcription of [this gene product] [HTRIdb; PMID 20610535]

Target: Il1rapl1
Identifier: A0A096MJW6